Isopentenyl diphosphate biosynthesis via DXP pathway in Novosphingobium guangzhouense

Class: Isoprenoid biosynthesis. Proteins placed by automatic annotation (unreviewed entries).

Sub-pathway: isopentenyl diphosphate from 1-deoxy-D-xylulose 5-phosphate
Step 1 of 6: 1-deoxy-D-xylulose-5-phosphate reductoisomerase (EC 1.1.1.267). Genes: dxr (A8V01_02855, A0A2K2G6F4)
  2-C-methyl-D-erythritol 4-phosphate + NADP(+) = 1-deoxy-D-xylulose 5-phosphate + NADPH + H(+) [RHEA:13717]
Step 3 of 6: 4-(cytidine 5'-diphospho)-2-C-methyl-D-erythritol kinase (EC 2.7.1.148). Genes: ispE (A8V01_17295, A0A2K2G2S5)
  4-CDP-2-C-methyl-D-erythritol + ATP = 4-CDP-2-C-methyl-D-erythritol 2-phosphate + ADP + H(+) [RHEA:18437]
Step 4 of 6: 2-C-methyl-D-erythritol 2,4-cyclodiphosphate synthase (EC 4.6.1.12); 2-C-methyl-D-erythritol 4-phosphate cytidylyltransferase (EC 2.7.7.60). Genes: ispDF (A8V01_17955, A0A2K2G1F5)
  4-CDP-2-C-methyl-D-erythritol 2-phosphate = 2-C-methyl-D-erythritol 2,4-cyclic diphosphate + CMP [RHEA:23864]
  2-C-methyl-D-erythritol 4-phosphate + CTP + H(+) = 4-CDP-2-C-methyl-D-erythritol + diphosphate [RHEA:13429]
Step 5 of 6: (E)-4-hydroxy-3-methylbut-2-enyl-diphosphate synthase (flavodoxin) (EC 1.17.7.3). Genes: ispG (A8V01_05985, A0A2K2FZF7)
  (2E)-4-hydroxy-3-methylbut-2-enyl diphosphate + oxidized [flavodoxin] + H2O + 2 H(+) = 2-C-methyl-D-erythritol 2,4-cyclic diphosphate + reduced [flavodoxin] [RHEA:43604]
Step 6 of 6: 4-hydroxy-3-methylbut-2-enyl diphosphate reductase (EC 1.17.7.4). Genes: ispH (A8V01_07705, A0A2K2FVY5)
  isopentenyl diphosphate + 2 oxidized [2Fe-2S]-[ferredoxin] + H2O = (2E)-4-hydroxy-3-methylbut-2-enyl diphosphate + 2 reduced [2Fe-2S]-[ferredoxin] + 2 H(+) [RHEA:24488]
  dimethylallyl diphosphate + 2 oxidized [2Fe-2S]-[ferredoxin] + H2O = (2E)-4-hydroxy-3-methylbut-2-enyl diphosphate + 2 reduced [2Fe-2S]-[ferredoxin] + 2 H(+) [RHEA:24825]
